GDP-alpha-D-mannose biosynthesis in Fusarium poae

Class: Nucleotide-sugar biosynthesis. Proteins placed by automatic annotation (unreviewed entries).

Sub-pathway: alpha-D-mannose 1-phosphate from D-fructose 6-phosphate
Step 1 of 2: mannose-6-phosphate isomerase (EC 5.3.1.8). Genes: FPOA_07534 (A0A1B8ALL9), FPOA_06366 (A0A1B8AZB0)
  D-mannose 6-phosphate = D-fructose 6-phosphate [RHEA:12356]
Step 2 of 2: phosphomannomutase (EC 5.4.2.8). Genes: FPOA_10089 (A0A1B8AD48)
  alpha-D-mannose 1-phosphate = D-mannose 6-phosphate [RHEA:11140]

Sub-pathway: GDP-alpha-D-mannose from alpha-D-mannose 1-phosphate (GTP route)
Step 1 of 1: mannose-1-phosphate guanylyltransferase (EC 2.7.7.13). Genes: FPOA_04444 (A0A1B8AU45)
  alpha-D-mannose 1-phosphate + GTP + H(+) = GDP-alpha-D-mannose + diphosphate [RHEA:15229]

Not placed at a step:
Other members. Genes: FPOA_05614 (A0A1B8AX21)
